Synthesis of ceramides and 1-deoxyceramides
Organism: Gallus gallus. WikiPathways WP5194.
This pathway was inferred from Homo sapiens pathway WP5194.gpml (WP5194_r134708) with a 86.0% conversion rate.
Classified as: ceramide signaling pathway; lacto-series glycosphingolipid metabolic pathway; animal cell; sphingolipid biosynthetic pathway

Synthesis of ceramides and 1-deoxyceramides from serine and alanine, respectively, including the synthesis of complex glycosphingolipids in humans. Multiple complex sphingolipid synthesis reactions were added to improve pathway versatility. 1-Deoxyceramide synthesis shows many similarities with ceramide synthesis but has much less documentation, hence this comprehensive figure.

Interactions:
- Alanine is converted to 1-Deoxy-3-ketosphinganine (catalysed by SPTLC1; bound by Palmitoyl-CoA)
- 1-Deoxy-3-ketosphinganine is converted to 1-deoxysphinganine (catalysed by KDSR)
- 1-deoxysphinganine is converted to 1-Deoxydihydroceramide (catalysed by (CERS4, CERS1, CERS2, CERS3, CERS5, CERS6, [Serine metabolism]))
- 1-Deoxydihydroceramide is converted to 1-deoxysphinganine (catalysed by ASAH1)
- 1-Deoxydihydroceramide is converted to 1-Deoxyceramide (catalysed by DES)
- 1-Deoxyceramide is converted to 1-Deoxysphingosine (catalysed by (CERS4, CERS1, CERS2, CERS3, CERS5, CERS6))
- 1-Deoxysphingosine is converted to 1-Deoxyceramide (catalysed by ASAH1)
- Serine is converted to 3-Ketosphinganine (catalysed by SPTLC1; bound by Palmitoyl-CoA)
- 3-Ketosphinganine is converted to Sphinganine (catalysed by KDSR)
- Sphinganine is converted to Dihydroceramide (catalysed by (CERS4, CERS1, CERS2, CERS3, CERS5, CERS6, [Serine metabolism]))
- Dihydroceramide is converted to Sphinganine (catalysed by ASAH1)
- Dihydroceramide is converted to Ceramide (catalysed by DES)
- Ceramide is converted to Glucosylceramide (catalysed by UGCG)
- Ceramide is converted to Sphingomyelin (catalysed by (SGMS2, SGMS1))
- Ceramide is converted to 1-O-acyl-ceramide (catalysed by DGAT1)
- Ceramide is converted to Sphingosine (catalysed by (CERS4, CERS1, CERS2, CERS3, CERS5, CERS6))
- Ceramide is converted to CerP(d18:1/16:0) (catalysed by CERK)
- Ceramide is converted to Galactosylceramide (catalysed by UGT8)
- Glucosylceramide is converted to Lactosylceramide (catalysed by B4GALT1)
- Lactosylceramide is converted to Lc3Cer (catalysed by B3GNT5)
- Lactosylceramide is converted to Isogloboside iGb3Cer (catalysed by A3GALT2)
- Lactosylceramide is converted to GA2 (catalysed by B4GALNT1)
- Lactosylceramide is converted to Globoside Gb3Cer (catalysed by A4GALT)
- Sphingosine is converted to Ceramide (catalysed by ASAH1)
- Sphingosine is converted to Sphingosine-1-phosphate (catalysed by S1P)
- Sphingosine-1-phosphate is converted to Sphingosine (catalysed by SPHK1)
- Sphingosine-1-phosphate cleaves Phosphoethanolamine (catalysed by S1P lyase; this step cleaves Hexadecenal)
- Galactosylceramide cleaves Sulphatide (this step cleaves Ganglioside GM4)

Also drawn, without a connecting line: CERS1; CERS2; CERS3; CERS5; CERS4; CERS6; SGMS1; SGMS2

Genes and proteins (19): CERS4, UGT8, UGCG, B3GNT5, KDSR, SPTLC1, CERK, ASAH1, A4GALT, CERS1, SGMS2, CERS2, SPHK1, SGMS1, CERS3, DES, B4GALT1, CERS5, CERS6

Metabolites: Alanine (CHEBI:16449), Ceramide (CHEBI:52639), Sphingosine-1-phosphate (CHEBI:37550), 3-Ketosphinganine (CHEBI:17862), Hexadecenal (HMDB0060482), Serine (CHEBI:17822), Lc3Cer (HMDB0062485), 1-O-acyl-ceramide (CHEBI:133444), Phosphoethanolamine (CHEBI:17553), GA2 (CHEBI:36774), CerP(d18:1/16:0) (CHEBI:72963), Ganglioside GM4 (CHEBI:27499), Sulphatide (CHEBI:18318), Sphinganine (HMDB0000269), Sphingosine (HMDB0000252), Dihydroceramide (HMDB0006752), Galactosylceramide (CHEBI:18390), Lactosylceramide (CHEBI:134507), Globoside Gb3Cer (CHEBI:88154), S1P (CHEBI:37550), Sphingomyelin (CHEBI:62490), Palmitoyl-CoA (CHEBI:15525), Glucosylceramide (CHEBI:18368), Isogloboside iGb3Cer (CHEBI:140817), 1-Deoxyceramide (CHEBI:52639), 1-Deoxy-3-ketosphinganine (CHEBI:17862), 1-deoxysphinganine (CHEBI:67109), 1-Deoxysphingosine (HMDB0000252), 1-Deoxydihydroceramide (HMDB0006752)

Linked pathways: Sphingolipid metabolism overview; Sphingolipid pathway; Serine metabolism
Notes on components:
- DGAT1: Uncertain, source material did not specify what protein isoform is responsible for this reaction.
Literature for components:
- UGT8: PMID 29602400
- GA2: PMID 29602400
- CerP(d18:1/16:0): PMID 29602400
- KDSR: PMID 33630410
- SPTLC1: PMID 33630410
- DGAT1: PMID 29602400
- CERK: PMID 29602400
- ASAH1: PMID 33630410
- S1P: PMID 33630410
- DES: PMID 33630410
- 1-Deoxyceramide: PMID 33630410
- 1-Deoxy-3-ketosphinganine: PMID 33630410
- 1-Deoxysphingosine: PMID 33630410
- 1-Deoxydihydroceramide: PMID 33630410
- B4GALT1: PMID 33673027
References:
- Sen P et al. (2021) 1-Deoxyceramides - Key players in lipotoxicity and progression to type 2 diabetes? Acta Physiol (Oxf). PMID 33630410
- Chatterjee S et al. (2021) Convergence: Lactosylceramide-Centric Signaling Pathways Induce Inflammation, Oxidative Stress, and Other Phenotypic Outcomes. Int J Mol Sci. PMID 33673027
- Shayman JA . PMID 29602400